One subsystem of Lactobacillus kimbladii strain Hma2 (Tjmoutinho/Lactobacillus), a genome-scale metabolic model of Lactobacillus kimbladii: 6 reactions and 9 genes.
The model file names no subsystems; reactions are grouped by the subsystem or pathway that their identifiers have in BiGG, VMH, KEGG or MetaCyc, so a group may be only a fragment of its pathway.

1. ATP:6-deoxy-L-galactose 1-phosphotransferase, EC 2.7.1.52
   ATP + L-Fucose <=> ADP + H+ + L-Fucose 1-phosphate  (cytosol)
   Genes: 1218506_._3_._peg_._1724

2. ATP:D-fructose 1-phosphotransferase, EC 2.7.1.3
   ATP + D-Fructose <=> ADP + H+ + D-fructose-1-phosphate  (cytosol)
   Genes: 1218506_._3_._peg_._139 or 1218506_._3_._peg_._284

3. ATP:D-fructose-1-phosphate 6-phosphotransferase, EC 2.7.1.56
   ATP + D-fructose-1-phosphate <=> ADP + H+ + D-fructose-1,6-bisphosphate  (cytosol)
   Genes: (1218506_._3_._peg_._1724 and 1218506_._3_._peg_._488) or 1218506_._3_._peg_._1450

4. D-Fructose 1-phosphate D-glyceraldehyde-3-phosphate-lyase, EC 4.1.2.13
   D-fructose-1-phosphate <=> Glycerone-phosphate + D-Glyceraldehyde  (cytosol)
   Genes: 1218506_._3_._peg_._1099 or 1218506_._3_._peg_._1349

5. L-Rhamnulose-1-phosphate lactaldehyde-lyase, EC 4.1.2.19
   L-Rhamnulose 1-phosphate <=> Glycerone-phosphate + L-Lactaldehyde  (cytosol)
   Genes: 1218506_._3_._peg_._572

6. D-Mannose 6-phosphate 1,6-phosphomutase, EC 5.4.2.8
   D-mannose-6-phosphate <=> D-Mannose1-phosphate  (cytosol)
   Genes: 1218506_._3_._peg_._747

Subsystem: Fructose and mannose metabolism